Organism: Tsukamurella pulmonis. Proteins placed by automatic annotation (unreviewed entries).

Sub-pathway: NH(3) and pyruvate from L-alanine
Step 1 of 1: alanine dehydrogenase (EC 1.4.1.1). Genes: SAMN04489765_2014 (A0A1H1E3H3)
  L-alanine + NAD(+) + H2O = pyruvate + NH4(+) + NADH + H(+) [RHEA:18405]

Pathway: L-alanine degradation via dehydrogenase pathway (amino-acid degradation) in Tsukamurella pulmonis.
